Cationic antimicrobial peptide (CAMP) resistance - Fulvivirga ulvae
KEGG pathway fua01503
Organism: Fulvivirga ulvae (Prokaryotes > Bacteria > Bacteroidota > Fulvivirga)
Genes are placed on KEGG's reference pathway by orthology. The organism may not use every step.
Class: Human Diseases > Drug resistance: antimicrobial

Cationic antimicrobial peptides (CAMPs) play an important role in host defense against microbial infection and are key components of the innate immune response. These are found among all classes of life ranging from prokaryotes to humans. In addition to the natural peptides, thousands of synthetic variants have been produced. CAMPs weaken the integrity of the bacterial inner and outer membranes and subsequently kill bacterial cells. On the other hand, bacteria have developed a number of mechanisms against CAMPs. These resistance mechanisms include decreased affinity to CAMPs by substitution of anionic cell surface constituents with cationic molecules; biosynthesis and crosslinking of cell envelope components; external trapping mechanisms that bind or neutralize the CAMPs by direct secretion of proteins, or the release of CAMPs binding molecules from the host cell surface; membrane efflux pumps; and production of peptidases.

Interactions and regulation (reference wiring, genes placed by orthology)
  Key: -> activation, -| inhibition, => induced expression, =| repressed expression, --- binding, -+- dissociation, ..> indirect effect, -/- lost interaction, ... state change.
  LVD17_02765 [acrA]/LVD17_10140 [acrA]/LVD17_21340 [acrA] --- LVD17_21335 [acrB]
  the complex of LVD17_02765 [acrA]/LVD17_10140 [acrA]/LVD17_21340 [acrA] + LVD17_21335 [acrB] --- LVD17_17450 [tolC] group (LVD17_17450 [tolC], LVD17_21330 [tolC], LVD17_21640 [tolC], LVD17_22160 [tolC])
  lpxA -> KDO2-lipid A

Genes
  LVD17_13645: N-acetylmuramoyl-L-alanine amidase [K01448; EC 3.5.1.28]
  LVD17_02765: efflux RND transporter periplasmic adaptor subunit [K03585]
  LVD17_10140: efflux RND transporter periplasmic adaptor subunit [K03585]
  LVD17_21340: efflux RND transporter periplasmic adaptor subunit [K03585]
  LVD17_21335: efflux RND transporter permease subunit [K18138]
  LVD17_17450: TolC family protein [K12340]
  LVD17_21330: TolC family protein [K12340]
  LVD17_21640: TolC family protein [K12340]
  LVD17_22160: TolC family protein [K12340]
  lpxA (LVD17_02035): acyl-ACP--UDP-N-acetylglucosamine O-acyltransferase [K00677; EC 2.3.1.129]
